# Styrene degradation - Arachidicoccus soli
KEGG pathway ark00643
Organism: Arachidicoccus soli (Prokaryotes > Bacteria > Bacteroidota > Arachidicoccus)
Projected from a reference pathway through KEGG orthologs, so not all of it need apply to this organism.
Class: Metabolism > Xenobiotics biodegradation and metabolism

[Reactions]
Homogentisate => 4-Maleylacetoacetate. Homogentisate + Oxygen <=> 4-Maleylacetoacetate (R02519, EC 1.13.11.5). Catalysed by homogentisate 1,2-dioxygenase: D6B99_03325.
4-Fumarylacetoacetate => Fumarate + Acetoacetate. Acetoacetate + Fumarate <=> 4-Fumarylacetoacetate + H2O (R01364, EC 3.7.1.2). Catalysed by fumarylacetoacetate (FAA) hydrolase: D6B99_03330.
